A KEGG organism pathway
Organism: Nocardioides anomalus (Prokaryotes > Bacteria > Actinomycetota > Nocardioides)
Genes are placed on KEGG's reference pathway by orthology. The organism may not use every step.
Only part of this genome's gene assignments is listed here.

## Reaction sequence 1
1. L-Aspartate => Iminoaspartate. L-Aspartate + Oxygen <=> Iminoaspartate + Hydrogen peroxide (R00481, EC 1.4.3.16). Catalysed by L-aspartate oxidase: G5V58_20200.
2. Iminoaspartate => Quinolinate. Quinolinate + 2 H2O + Orthophosphate <=> Iminoaspartate + Glycerone phosphate (R04292, EC 2.5.1.72). Catalysed by quinolinate synthase: nadA (G5V58_06675).
3. Quinolinate => Nicotinate D-ribonucleotide. Nicotinate D-ribonucleotide + Diphosphate + CO2 <=> Quinolinate + 5-Phospho-alpha-D-ribose 1-diphosphate (R03348, EC 2.4.2.19). Catalysed by nicotinate-nucleotide pyrophosphorylase (carboxylating): G5V58_20195.
4. Nicotinate D-ribonucleotide <=> Deamino-NAD+. ATP + Nicotinate D-ribonucleotide <=> Diphosphate + Deamino-NAD+ (R03005, EC 2.7.7.18). Catalysed by nicotinate-nucleotide adenylyltransferase: G5V58_14170.
5. Deamino-NAD+ => NAD+. ATP + Deamino-NAD+ + L-Glutamine + H2O <=> AMP + Diphosphate + NAD+ + L-Glutamate (R00257, EC 6.3.5.1). Catalysed by NAD+ synthase (glutamine-hydrolysing): G5V58_13905.

## Further reactions
Succinate semialdehyde => Succinate. Succinate semialdehyde + NAD+ + H2O <=> Succinate + NADH + H+ (R00713, EC 1.2.1.16). Catalysed by succinate-semialdehyde dehydrogenase / glutarate-semialdehyde dehydrogenase: G5V58_02715, G5V58_03865, G5V58_18690, G5V58_22315, G5V58_25050.
Succinate semialdehyde => Succinate. Succinate semialdehyde + NADP+ + H2O <=> Succinate + NADPH + H+ (R00714, EC 1.2.1.16, 1.2.1.79). Catalysed by succinate-semialdehyde dehydrogenase / glutarate-semialdehyde dehydrogenase: G5V58_02715, G5V58_03865, G5V58_18690, G5V58_22315, G5V58_25050.
Nicotinate D-ribonucleotide <=> Nicotinate. Nicotinate D-ribonucleotide + Diphosphate + ADP + Orthophosphate <=> Nicotinate + 5-Phospho-alpha-D-ribose 1-diphosphate + ATP + H2O + H+ (R01724, EC 6.3.4.21). Catalysed by nicotinate phosphoribosyltransferase: G5V58_03415.
Nicotinate D-ribonucleotide => Nicotinate D-ribonucleoside. Nicotinate D-ribonucleotide + H2O <=> Nicotinate D-ribonucleoside + Orthophosphate (R03346, EC 3.1.3.5). Catalysed by 5'-nucleotidase: G5V58_11485, G5V58_13205; 5'-nucleotidase: G5V58_08500.
Nicotinate D-ribonucleoside <=> Nicotinate. Nicotinate D-ribonucleoside + Orthophosphate <=> Nicotinate + alpha-D-Ribose 1-phosphate + H+ (R02295, EC 2.4.2.1). Catalysed by purine-nucleoside phosphorylase: G5V58_16125; purine-nucleoside phosphorylase: deoD (G5V58_15210).
Deamino-NAD+ => Nicotinate D-ribonucleotide. Deamino-NAD+ + H2O <=> AMP + Nicotinate D-ribonucleotide (R03004, EC 3.6.1.22). Catalysed by NAD+ diphosphatase: nudC (G5V58_15205).
Nicotinamide => Nicotinate. Nicotinamide + H2O <=> Nicotinate + Ammonia (R01268, EC 3.5.1.19). Catalysed by nicotinamidase/pyrazinamidase: G5V58_03405.
NAD+ => Nicotinamide D-ribonucleotide. NAD+ + H2O <=> AMP + Nicotinamide D-ribonucleotide (R00103, EC 3.6.1.22). Catalysed by NAD+ diphosphatase: nudC.
Nicotinamide D-ribonucleotide <=> NAD+. ATP + Nicotinamide D-ribonucleotide <=> Diphosphate + NAD+ (R00137, EC 2.7.7.18). Catalysed by nicotinate-nucleotide adenylyltransferase: G5V58_14170.
NAD+ => NADP+. ATP + NAD+ <=> ADP + NADP+ (R00104, EC 2.7.1.23). Catalysed by NAD+ kinase: G5V58_12135.
NAD+ => Nicotinamide. NAD+ + Histone N6-acetyl-L-lysine + H2O <=> Nicotinamide + Histone-L-lysine + O-Acetyl-ADP-ribose + H+ (R10633, EC 2.3.1.286). Catalysed by NAD-dependent protein deacetylase/lipoamidase: G5V58_21455.
NAD+ => Nicotinamide. NAD+ + Protein N6-acetyl-L-lysine + H2O <=> Nicotinamide + Protein lysine + O-Acetyl-ADP-ribose + H+ (R10634, EC 2.3.1.286). Catalysed by NAD-dependent protein deacetylase/lipoamidase: G5V58_21455.
NAD+ <=> NADP+. NADPH + NAD+ + H+ <=> NADP+ + NADH + H+ (R13176, EC 7.1.1.1). Catalysed by proton-translocating NAD(P)+ transhydrogenase subunit alpha: G5V58_21385, G5V58_21390; proton-translocating NAD(P)+ transhydrogenase subunit beta: G5V58_21380.
Nicotinamide D-ribonucleotide => Nicotinate D-ribonucleotide. Nicotinamide D-ribonucleotide + H2O <=> Nicotinate D-ribonucleotide + Ammonia (R02322, EC 3.5.1.42). Catalysed by nicotinamide-nucleotide amidase: G5V58_13200.
Nicotinamide D-ribonucleotide => Nicotinamide-beta-riboside. Nicotinamide D-ribonucleotide + H2O <=> Nicotinamide-beta-riboside + Orthophosphate (R02323, EC 3.1.3.5). Catalysed by 5'-nucleotidase: G5V58_11485, G5V58_13205; 5'-nucleotidase: G5V58_08500.
Nicotinamide-beta-riboside <=> Nicotinamide. Nicotinamide-beta-riboside + Orthophosphate <=> Nicotinamide + alpha-D-Ribose 1-phosphate (R02294, EC 2.4.2.1). Catalysed by purine-nucleoside phosphorylase: G5V58_16125; purine-nucleoside phosphorylase: deoD.

The pathway described above: Nicotinate and nicotinamide metabolism - Nocardioides anomalus
KEGG pathway nano00760
Class: Metabolism > Metabolism of cofactors and vitamins

## Modules complete in this genome
NAD biosynthesis, aspartate => quinolinate => NAD (M00115)
